RNA polymerase - Methylotuvimicrobium alcaliphilum
KEGG pathway mah03020
Organism: Methylotuvimicrobium alcaliphilum (Prokaryotes > Bacteria > other Gammaproteobacteria > Methylotuvimicrobium)
Derived from the reference map by orthology, which does not show that the pathway is active here.
Class: Genetic Information Processing > Transcription

[Genes]
rpoB (MEALZ_3360): DNA-directed RNA polymerase subunit beta (RNAP subunit beta) (Transcriptase subunit beta) (RNA polymerase subunit beta) [K03043; EC 2.7.7.6]
rpoC (MEALZ_3359): DNA-directed RNA polymerase subunit beta' (RNAP subunit beta') (Transcriptase subunit beta') (RNA polymerase subunit beta') [K03046; EC 2.7.7.6]
rpoA (MEALZ_3328): RNA polymerase, alpha subunit [K03040; EC 2.7.7.6]
rpoZ (MEALZ_3550): DNA-directed RNA polymerase subunit omega [K03060; EC 2.7.7.6]
